Lysine biosynthesis in Tardiphaga robiniae 581

Genome GCF_014189415.1 (Alphaproteobacteria); 11 of 12 orthologous groups present.

- MetL1, Aspartate kinase (COG0527; EC 2.7.2.4): HB776_RS21270 (WP_089267720.1, 417 aa)
- Asd, Aspartate-semialdehyde dehydrogenase (COG0136; EC 1.2.1.11): HB776_RS24990 (WP_184512656.1, 344 aa)
- DapA, 4-hydroxy-tetrahydrodipicolinate synthase (COG0329; EC 4.3.3.7): HB776_RS01410 (WP_184514490.1, 325 aa), HB776_RS02870 (WP_184514902.1, 297 aa), HB776_RS05750 (WP_175365543.1, 318 aa), HB776_RS07930 (WP_093758564.1, 299 aa), HB776_RS11125 (WP_093761388.1, 297 aa), HB776_RS14815 (WP_089265255.1, 291 aa), HB776_RS27430 (WP_184513220.1, 308 aa)
- DapB, 4-hydroxy-tetrahydrodipicolinate reductase (COG0289; EC 1.17.1.8): HB776_RS24255 (WP_184512525.1, 271 aa)
- DapD, Tetrahydrodipicolinate N-succinyltransferase (COG2171; EC 2.3.1.117): HB776_RS27245 (WP_184513186.1, 281 aa)
- AbgB, N-acetyldiaminopimelate deacetylase (COG1473; EC 3.5.1.47): HB776_RS12945 (WP_184518213.1, 386 aa), HB776_RS13680 (WP_184518478.1, 390 aa), HB776_RS27405 (WP_184513214.1, 392 aa)
- DapF, Diaminopimelate epimerase (COG0253; EC 5.1.1.7): HB776_RS24875 (WP_184512628.1, 290 aa)
- LysA, Diaminopimelate decarboxylase (COG0019; EC 4.1.1.20): HB776_RS20265 (WP_068728986.1, 380 aa), HB776_RS20610 (WP_184512112.1, 421 aa)
- ARO8, 2-aminoadipate aminotransferase (COG1167; EC 2.6.1.39): HB776_RS04260 (WP_184515465.1, 498 aa), HB776_RS09965 (WP_184517347.1, 497 aa), HB776_RS18615 (WP_244628302.1, 478 aa), HB776_RS23105 (WP_184512405.1, 464 aa), HB776_RS28950 (WP_184513586.1, 413 aa), HB776_RS31380 (WP_184514127.1, 494 aa)
- LysX, LysW-2-aminoadipate ligase (COG0189; EC 6.3.2.43): HB776_RS26855 (WP_184513106.1, 335 aa)
- Saccharopine reductase, EC 1.5.1.10 (COG1748): HB776_RS06365 (WP_184516148.1, 558 aa)
Not found in this genome: Lys2b (COG3320)
